One subsystem of 16bestgem Ectocarpus crouaniorum 2c MALE, a genome-scale metabolic model of Ectocarpus crouaniorum: 9 reactions and 10 genes.

reaction | equation | compartment | EC | gene rule | PMID
Cycloeucalenol lyase (cyclopropane-decyclizing) | cycloeucalenol -> obtusifoliol | cytosol | - | E_crouaniorum_2c_M_contig65_15976_1 | -
sterol,NADPH:oxygen oxidoreductase (14-methyl cleaving) | 3 a reduced [NADPH-hemoprotein reductase] + obtusifoliol + 3 dioxygen -> 4α-methyl-5α-ergosta-8,14,24(28)-trien-3β-ol + formate + 4 H2O + 3 an oxidized [NADPH-hemoprotein reductase] + H+ | cytosol | - | E_crouaniorum_2c_M_contig4_11615_1 | -
4α-methyl-5α-ergosta-8,14,24(28)-trien-3β-ol Δ14 reductase | 4α-methyl-5α-ergosta-8,14,24(28)-trien-3β-ol + NADPH + H+ -> 4α-methylfecosterol + NADP+ | cytosol | - | (E_crouaniorum_2c_M_contig4_12105_1) or (E_crouaniorum_2c_M_contig51_14514_1) | -
RXN-22206 | isoavenasterol + 2 a ferrocytochrome b5 + dioxygen + 2 H+ -> 5-dehydroisoavenasterol + 2 a ferricytochrome b5 + 2 H2O | cytosol | - | (E_crouaniorum_2c_M_contig18_4009_1) or (E_crouaniorum_2c_M_contig5_14034_1) | -
RXN-22198 | 5-dehydroisoavenasterol + NADPH + H+ -> fucosterol + NADP+ | cytosol | - | (E_crouaniorum_2c_M_contig10_1093_1) or (E_crouaniorum_2c_M_contig12_2136_1) | -
rxn07312 | S-adenosyl-L-methionine + cycloartenol -> H+ + S-adenosyl-L-homocysteine + 24-methylenecycloartanol | cytosol | - | (E_crouaniorum_2c_M_contig2_5407_1) or (E_crouaniorum_2c_M_contig2_5424_1) or (E_crouaniorum_2c_M_contig2_5424_1 and E_crouaniorum_2c_M_contig2_5407_1) | -
C-5 sterol desaturase | episterol + dioxygen + 2 a ferrocytochrome b5 + 2 H+ -> ergosta-5,7,24(28)-trien-3β-ol + 2 H2O + 2 a ferricytochrome b5 | cytosol | - | (E_crouaniorum_2c_M_contig18_4009_1) or (E_crouaniorum_2c_M_contig5_14034_1) | -
RXN-707 | ergosta-5,7,24(28)-trien-3β-ol + NADPH + H+ -> chalinasterol + NADP+ | cytosol | - | (E_crouaniorum_2c_M_contig12_2136_1) or (E_crouaniorum_2c_M_contig10_1093_1) | -
RXN-22207 | chalinasterol + NADPH + H+ -> 24-epi-campesterol + NADP+ | cytosol | - | E_crouaniorum_2c_M_contig4_12105_1 | -

Genes: E_crouaniorum_2c_M_contig4_11615_1, E_crouaniorum_2c_M_contig65_15976_1, E_crouaniorum_2c_M_contig10_1093_1, E_crouaniorum_2c_M_contig12_2136_1, E_crouaniorum_2c_M_contig18_4009_1, E_crouaniorum_2c_M_contig5_14034_1, E_crouaniorum_2c_M_contig4_12105_1, E_crouaniorum_2c_M_contig2_5407_1, E_crouaniorum_2c_M_contig2_5424_1, E_crouaniorum_2c_M_contig51_14514_1

Subsystem: 24-epi-campesterol, fucosterol, and clionasterol biosynthesis (diatoms)